GDP-L-fucose biosynthesis via de novo pathway in Pediculus humanus corporis

Class: Nucleotide-sugar biosynthesis. Proteins placed by automatic annotation (unreviewed entries).

Other members. Genes: 8239140 (E0VW54), 8234882 (E0W157)
